Lelliottia_amnigena_S13_bc13__testmultiplegenomes_RAST_fbamodel_SEED_model (TheMEMOLab/SalmonMicrobialGenomeAtlas_SMGA): Glutathione metabolism
Organism: Lelliottia amnigena
8 reactions and 15 genes.
The model file names no subsystems; reactions are grouped by the subsystem or pathway that their identifiers have in BiGG, VMH, KEGG or MetaCyc, so a group may be only a fragment of its pathway.

reaction | equation | compartment | EC | gene rule | PMID
rxn00351_c0: gamma-L-Glutamyl-L-cysteine:glycine ligase (ADP-forming) | ATP + Glycine + gamma-Glutamylcysteine → ADP + Phosphate + GSH + H+ | cytosol_0 | 6.3.2.3 | Lelliottia_amnigena_S13_bc13__testmultiplegenomes.RAST.CDS.4828 | -
rxn01404_c0: gamma-L-Glutamyl-L-cysteinyl-glycine:spermidine amidase | H2O + Glutathionylspermidine ⇌ GSH + Spermidine | cytosol_0 | 3.5.1.-, 3.5.1.78 | Lelliottia_amnigena_S13_bc13__testmultiplegenomes.RAST.CDS.4751 | -
rxn00205_c0: Glutathione:hydrogen-peroxide oxidoreductase | H2O2 + 2 GSH → 2 H2O + Oxidized glutathione | cytosol_0 | 1.11.1.9 | Lelliottia_amnigena_S13_bc13__testmultiplegenomes.RAST.CDS.419 or Lelliottia_amnigena_S13_bc13__testmultiplegenomes.RAST.CDS.1890 | -
rxn00086_c0: glutathione:NADP+ oxidoreductase | NADP + 2 GSH ⇌ NADPH + H+ + Oxidized glutathione | cytosol_0 | 1.6.4.2, 1.8.1.7 | Lelliottia_amnigena_S13_bc13__testmultiplegenomes.RAST.CDS.4169 | -
rxn00350_c0: glutathione gamma glutamylaminopeptidase | H2O + GSH ⇌ L-Glutamate + Cys-Gly | cytosol_0 | 2.3.2.2, 3.4.19.13 | Lelliottia_amnigena_S13_bc13__testmultiplegenomes.RAST.CDS.4232 or Lelliottia_amnigena_S13_bc13__testmultiplegenomes.RAST.CDS.2982 | -
rxn00646_c0: L-Glutamate:L-cysteine gamma-ligase (ADP-forming) | ATP + L-Glutamate + L-Cysteine → ADP + Phosphate + H+ + gamma-Glutamylcysteine | cytosol_0 | 6.3.2.2 | Lelliottia_amnigena_S13_bc13__testmultiplegenomes.RAST.CDS.5046 | -
rxn00650_c0: L cysteinylglycine dipeptidase | H2O + Cys-Gly ⇌ Glycine + L-Cysteine | cytosol_0 | 3.4.11.1, 3.4.11.2, 3.4.11.23 | (Lelliottia_amnigena_S13_bc13__testmultiplegenomes.RAST.CDS.3041 or Lelliottia_amnigena_S13_bc13__testmultiplegenomes.RAST.CDS.2208) or Lelliottia_amnigena_S13_bc13__testmultiplegenomes.RAST.CDS.2405 or Lelliottia_amnigena_S13_bc13__testmultiplegenomes.RAST.CDS.2268 or (Lelliottia_amnigena_S13_bc13__testmultiplegenomes.RAST.CDS.4477 or Lelliottia_amnigena_S13_bc13__testmultiplegenomes.RAST.CDS.113) or Lelliottia_amnigena_S13_bc13__testmultiplegenomes.RAST.CDS.2405 or Lelliottia_amnigena_S13_bc13__testmultiplegenomes.RAST.CDS.71 | -
rxn01403_c0: gamma-L-Glutamyl-L-cysteinyl-glycine:spermidine ligase (ADP-forming) | ATP + GSH + Spermidine → ADP + Phosphate + H+ + Glutathionylspermidine | cytosol_0 | 6.3.1.8, 6.3.1.9 | Lelliottia_amnigena_S13_bc13__testmultiplegenomes.RAST.CDS.4751 | -

Genes: Lelliottia_amnigena_S13_bc13__testmultiplegenomes.RAST.CDS.4828, Lelliottia_amnigena_S13_bc13__testmultiplegenomes.RAST.CDS.5046, Lelliottia_amnigena_S13_bc13__testmultiplegenomes.RAST.CDS.4751, Lelliottia_amnigena_S13_bc13__testmultiplegenomes.RAST.CDS.3041, Lelliottia_amnigena_S13_bc13__testmultiplegenomes.RAST.CDS.2208, Lelliottia_amnigena_S13_bc13__testmultiplegenomes.RAST.CDS.2405, Lelliottia_amnigena_S13_bc13__testmultiplegenomes.RAST.CDS.2268, Lelliottia_amnigena_S13_bc13__testmultiplegenomes.RAST.CDS.4477, Lelliottia_amnigena_S13_bc13__testmultiplegenomes.RAST.CDS.113, Lelliottia_amnigena_S13_bc13__testmultiplegenomes.RAST.CDS.71, Lelliottia_amnigena_S13_bc13__testmultiplegenomes.RAST.CDS.419, Lelliottia_amnigena_S13_bc13__testmultiplegenomes.RAST.CDS.1890, Lelliottia_amnigena_S13_bc13__testmultiplegenomes.RAST.CDS.4232, Lelliottia_amnigena_S13_bc13__testmultiplegenomes.RAST.CDS.2982, Lelliottia_amnigena_S13_bc13__testmultiplegenomes.RAST.CDS.4169